L-tyrosine biosynthesis in Sporisorium graminicola

Class: Amino-acid biosynthesis. Proteins placed by automatic annotation (unreviewed entries).

Sub-pathway: (4-hydroxyphenyl)pyruvate from prephenate (NADP(+) route)
Step 1 of 1: prephenate dehydrogenase (NADP(+)) (EC 1.3.1.13). Genes: EX895_001633 (A0A4U7L1J0)
  prephenate + NADP(+) = 3-(4-hydroxyphenyl)pyruvate + CO2 + NADPH [RHEA:21640]
